Polyprenyl Metabolism in Streptomyces roseoverticillatus NRRL B 3500
Subsystem of EMBL GEMs Streptomyces roseoverticillatus NRRL B 3500, a genome-scale metabolic model of Streptomyces roseoverticillatus NRRL B 3500. It holds 4 reactions and 1 gene.
The model file names no subsystems; reactions are grouped by the subsystem or pathway that their identifiers have in BiGG, VMH, KEGG or MetaCyc, so a group may be only a fragment of its pathway.

1. DCPDPS
   Farnesyl diphosphate + 7 Isopentenyl diphosphate → 7 Diphosphate + (E,E,E,E,E,E,E,Z,Z) Decaprenyl diphosphate  (cytosol)

2. UDPDPS2
   Isopentenyl diphosphate + (E,E,E,E,E,E,E,Z,Z) Decaprenyl diphosphate → Diphosphate + Undecaprenyl diphosphate  (cytosol)
   Genes: WP_030368878.1

3. Decaprenyl synthase, EC 2.5.1.91
   Farnesyl diphosphate + 7 Isopentenyl diphosphate → 7 Diphosphate + All trans Decaprenyl diphosphate  (cytosol)

4. Undecaprenyl-diphosphate synthase
   Isopentenyl diphosphate + All trans Decaprenyl diphosphate → Diphosphate + Undecaprenyl diphosphate  (cytosol)
   Genes: WP_030368878.1